RNA processing > RNA 3'-end processing > snRNA maturation > DSP snRNA processing complex
Quercus lobata, MapMan bin assignment (PLAZA 5.0)

Identifier: 16.3.2.1
Parent bin: RNA processing > RNA 3'-end processing > snRNA maturation
Child terms with annotated genes: RNA processing > RNA 3'-end processing > snRNA maturation > DSP snRNA processing complex > component DSP1 (2); RNA processing > RNA 3'-end processing > snRNA maturation > DSP snRNA processing complex > component DSP2 (1); RNA processing > RNA 3'-end processing > snRNA maturation > DSP snRNA processing complex > component DSP3/SIEL (1); RNA processing > RNA 3'-end processing > snRNA maturation > DSP snRNA processing complex > component DSP4 (1); RNA processing > RNA 3'-end processing > snRNA maturation > DSP snRNA processing complex > nuclease component CPSF73-I (2)

RNA processing > RNA 3'-end processing > snRNA maturation > DSP snRNA processing complex > component DSP1 (2):
- LOC115987051 (uncharacterized LOC115987051)
- LOC115987534 (uncharacterized LOC115987534)

RNA processing > RNA 3'-end processing > snRNA maturation > DSP snRNA processing complex > component DSP2 (1):
- EMB2739 (embryo defective 2739)

RNA processing > RNA 3'-end processing > snRNA maturation > DSP snRNA processing complex > component DSP3/SIEL (1):
- QL07p033902

RNA processing > RNA 3'-end processing > snRNA maturation > DSP snRNA processing complex > component DSP4 (1):
QL04p014186

RNA processing > RNA 3'-end processing > snRNA maturation > DSP snRNA processing complex > nuclease component CPSF73-I (2):
LOC115977451, LOC115977515
